Pathway: Pantothenate and CoA biosynthesis - Escherichia marmotae
KEGG pathway ema00770
Organism: Escherichia marmotae (Prokaryotes > Bacteria > Enterobacteria > Escherichia)
Genes are placed on KEGG's reference pathway by orthology. The organism may not use every step.
Class: Metabolism > Metabolism of cofactors and vitamins

## Pantothenate biosynthesis, valine/L-aspartate => pantothenate (module M00119, complete in this genome)
1) L-Valine <=> 3-Methyl-2-oxobutanoic acid. L-Valine + 2-Oxoglutarate <=> 3-Methyl-2-oxobutanoic acid + L-Glutamate (R01214, EC 2.6.1.42). Catalysed by branched-chain amino acid aminotransferase: C1192_16715.
2) 3-Methyl-2-oxobutanoic acid => 2-Dehydropantoate. 5,10-Methylenetetrahydrofolate + 3-Methyl-2-oxobutanoic acid + H2O <=> Tetrahydrofolate + 2-Dehydropantoate (R01226, EC 2.1.2.11). Catalysed by 3-methyl-2-oxobutanoate hydroxymethyltransferase: panB (C1192_12275).
3) 2-Dehydropantoate <=> (R)-Pantoate. (R)-Pantoate + NADP+ <=> 2-Dehydropantoate + NADPH + H+ (R02472, EC 1.1.1.169). Catalysed by 2-dehydropantoate 2-reductase: C1192_10535.
4) New starting compound: L-Aspartate => beta-Alanine. L-Aspartate <=> beta-Alanine + CO2 (R00489, EC 4.1.1.11). Catalysed by aspartate 1-decarboxylase: panD (C1192_12305).
5) (R)-Pantoate + beta-Alanine => Pantothenate. ATP + (R)-Pantoate + beta-Alanine <=> AMP + Diphosphate + Pantothenate (R02473, EC 6.3.2.1). Catalysed by pantoate--beta-alanine ligase: C1192_12280.

## Coenzyme A biosynthesis, pantothenate => CoA (module M00120, complete in this genome)
1) Pantothenate => D-4'-Phosphopantothenate. ATP + Pantothenate <=> ADP + D-4'-Phosphopantothenate (R03018, EC 2.7.1.33). Catalysed by type I pantothenate kinase: C1192_18135.
2) D-4'-Phosphopantothenate => (R)-4'-Phosphopantothenoyl-L-cysteine. CTP + D-4'-Phosphopantothenate + L-Cysteine <=> CMP + Diphosphate + (R)-4'-Phosphopantothenoyl-L-cysteine (R04231, EC 6.3.2.5). Catalysed by phosphopantothenoylcysteine decarboxylase / phosphopantothenate---cysteine ligase: coaBC (C1192_17435).
3) (R)-4'-Phosphopantothenoyl-L-cysteine => Pantetheine 4'-phosphate. (R)-4'-Phosphopantothenoyl-L-cysteine <=> Pantetheine 4'-phosphate + CO2 (R03269, EC 4.1.1.36). Catalysed by phosphopantothenoylcysteine decarboxylase / phosphopantothenate---cysteine ligase: coaBC.
4) Pantetheine 4'-phosphate <=> Dephospho-CoA. ATP + Pantetheine 4'-phosphate <=> Diphosphate + Dephospho-CoA (R03035, EC 2.7.7.3). Catalysed by pantetheine-phosphate adenylyltransferase: C1192_17460.
5) Dephospho-CoA => CoA. ATP + Dephospho-CoA <=> ADP + CoA (R00130, EC 2.7.1.24). Catalysed by dephospho-CoA kinase: C1192_12460.

## Further reactions
Pantetheine 4'-phosphate <=> Dephospho-CoA. Dephospho-CoA + H2O <=> Pantetheine 4'-phosphate + AMP (R03036, EC 3.6.1.9). Catalysed by nucleoside triphosphate diphosphatase: C1192_21740.
CoA + Apo-[acyl-carrier protein] => Acyl-carrier protein + Adenosine 3',5'-bisphosphate. CoA + Apo-[acyl-carrier protein] <=> Adenosine 3',5'-bisphosphate + Acyl-carrier protein (R01625, EC 2.7.8.7, 2.7.8.-). Catalysed by holo-[acyl-carrier protein] synthase: acpS (C1192_22700); 4'-phosphopantetheinyl transferase: C1192_15310.
Acyl-carrier protein => Pantetheine 4'-phosphate + Apo-[acyl-carrier protein]. Acyl-carrier protein + H2O <=> Pantetheine 4'-phosphate + Apo-[acyl-carrier protein] (R01623, EC 3.1.4.14). Catalysed by acyl carrier protein phosphodiesterase: C1192_10645.
Pyruvate => (S)-2-Acetolactate. (S)-2-Acetolactate + CO2 <=> 2 Pyruvate (R00226, EC 2.2.1.6). Catalysed by acetolactate synthase I/II/III large subunit: C1192_16725, ilvB (C1192_17140), C1192_12580; acetolactate synthase I/III small subunit: C1192_17145, C1192_12575; acetolactate synthase II small subunit: C1192_16720.
(S)-2-Acetolactate => (R)-2,3-Dihydroxy-3-methylbutanoate. (R)-2,3-Dihydroxy-3-methylbutanoate + NADP+ <=> (S)-2-Acetolactate + NADPH + H+ (R04439, EC 1.1.1.86). Catalysed by ketol-acid reductoisomerase: C1192_16695.
(R)-2,3-Dihydroxy-3-methylbutanoate => 3-Methyl-2-oxobutanoic acid. (R)-2,3-Dihydroxy-3-methylbutanoate <=> 3-Methyl-2-oxobutanoic acid + H2O (R04441, EC 4.2.1.9). Catalysed by dihydroxy-acid dehydratase: C1192_16710.
5,6-Dihydrouracil <=> Uracil. 5,6-Dihydrouracil + NAD+ <=> Uracil + NADH + H+ (R00977, EC 1.3.1.1). Catalysed by dihydropyrimidine dehydrogenase (NAD+) subunit PreT: C1192_01225; dihydropyrimidine dehydrogenase (NAD+) subunit PreA: C1192_01220.
5,6-Dihydrouracil => 3-Ureidopropionate. 5,6-Dihydrouracil + H2O <=> 3-Ureidopropionate (R02269, EC 3.5.2.2). Catalysed by dihydropyrimidinase: hydA (C1192_21260).
Pantetheine => Pantetheine 4'-phosphate. ATP + Pantetheine <=> ADP + Pantetheine 4'-phosphate (R02971, EC 2.7.1.33). Catalysed by type I pantothenate kinase: C1192_18135.
N-((R)-Pantothenoyl)-L-cysteine => (R)-4'-Phosphopantothenoyl-L-cysteine. ATP + N-((R)-Pantothenoyl)-L-cysteine <=> ADP + (R)-4'-Phosphopantothenoyl-L-cysteine (R04391, EC 2.7.1.33). Catalysed by type I pantothenate kinase: C1192_18135.

## Modules complete in this genome
Valine/isoleucine biosynthesis, pyruvate => valine / 2-oxobutanoate => isoleucine (M00019)
Pantothenate biosynthesis, valine/L-aspartate => pantothenate (M00119)
Coenzyme A biosynthesis, pantothenate => CoA (M00120)
